Methylglyoxal degradation in Photobacterium andalusiense

Class: Secondary metabolite metabolism. Proteins placed by automatic annotation (unreviewed entries).

Sub-pathway: (R)-lactate from methylglyoxal
Step 2 of 2: hydroxyacylglutathione hydrolase (EC 3.1.2.6). Genes: gloB (PAND9192_03870, A0A1Y6MQF7)
  an S-(2-hydroxyacyl)glutathione + H2O = a 2-hydroxy carboxylate + glutathione + H(+) [RHEA:21864]
